Fatty acid beta-oxidation in Hyphomonas adhaerens MHS-3

Class: Lipid metabolism. Proteins placed by automatic annotation (unreviewed entries).

Member: 3-hydroxyacyl-CoA dehydrogenase (EC 1.1.1.35). Genes: HAD_15352 (A0A069E161)
  a (3S)-3-hydroxyacyl-CoA + NAD(+) = a 3-oxoacyl-CoA + NADH + H(+) [RHEA:22432]
Other members. Genes: HAD_04480 (A0A069E4M6), HAD_08330 (A0A069E6M4)
